Thiamine diphosphate biosynthesis in Afipia carboxidovorans OM5

Class: Cofactor biosynthesis. Proteins placed by automatic annotation (unreviewed entries).

Sub-pathway: thiamine diphosphate from thiamine phosphate
Step 1 of 1: thiamine-phosphate kinase (EC 2.7.4.16). Genes: thiL (OCA5_c21520, B6JGI5)
  thiamine phosphate + ATP = thiamine diphosphate + ADP [RHEA:15913]

Not placed at a step:
Member: D-amino-acid oxidase (EC 1.4.3.3). Genes: thiO1 (OCA5_c10650, B6JID0)
  a D-alpha-amino acid + O2 + H2O = a 2-oxocarboxylate + H2O2 + NH4(+) [RHEA:21816]
Member: thiazole synthase (EC 2.8.1.10). Genes: thiG (OCA5_c10630, B6JID2)
  [ThiS sulfur-carrier protein]-C-terminal-Gly-aminoethanethioate + 2-iminoacetate + 1-deoxy-D-xylulose 5-phosphate = [ThiS sulfur-carrier protein]-C-terminal Gly-Gly + 2-[(2R,5Z)-2-carboxy-4-methylthiazol-5(2H)-ylidene]ethyl phosphate + 2 H2O + H(+) [RHEA:26297]
Other members. Genes: thiD (OCA5_c26330, B6JBD4)
